# tumor necrosis factor mediated signaling pathway

Organism: Chlorocebus sabaeus
Source: Rat Genome Database Pathway Ontology annotations
Evidence codes: ISO sequence orthology

Tumor necrosis factor (Tnf) signaling plays pivotal roles in immunity, cell proliferation, differentiation and apoptosis by activating several pathways. NF-kB is a major pathway activated by Tnf; others include JNK and P38 MAPK. Through receptor-associated adapters, Tnf elicits apoptosis via the extrinsic pathway. Deregulation of Tnf signaling has been implicated in a great number of human diseases - cerebral malaria, cancer and multiple sclerosis are a few examples.

Genes annotated directly (27):
- ADAM17 (ADAM metallopeptidase domain 17): ISO from PID; ISO PMID:12655295
- BAG4 (BAG cochaperone 4): ISO from PID; ISO PMID:12655295
- BIRC2 (baculoviral IAP repeat containing 2): ISO from PID; ISO PMID:23085193
- BIRC3 (baculoviral IAP repeat containing 3): ISO from PID; ISO PMID:23085193
- CHUK (component of inhibitor of nuclear factor kappa B kinase complex): ISO from PID; ISO PMID:12655295
- CYLD (CYLD lysine 63 deubiquitinase): ISO from PID; ISO PMID:21119682
- FADD (Fas associated via death domain): ISO from PID; ISO PMID:12655295
- IKBKB (inhibitor of nuclear factor kappa B kinase subunit beta): ISO from PID; ISO PMID:12655295
- ITCH (itchy E3 ubiquitin protein ligase): ISO PMID:21119682
- LOC103232832 (inhibitor of nuclear factor kappa B kinase regulatory subunit gamma): ISO from PID; ISO PMID:12655295
- MAP3K7 (mitogen-activated protein kinase kinase kinase 7): ISO from PID; ISO PMID:21135871
- RBCK1 (RANBP2-type and C3HC4-type zinc finger containing 1): ISO PMID:23085193
- RIPK1 (receptor interacting serine/threonine kinase 1): ISO from PID; ISO PMID:12655295
- RNF11 (ring finger protein 11): ISO PMID:21119682
- RNF31 (ring finger protein 31): ISO PMID:23085193
- SHARPIN (SHANK associated RH domain interactor): ISO PMID:23085193
- TAB1 (TGF-beta activated kinase 1 (MAP3K7) binding protein 1): ISO from PID; ISO PMID:21135871
- TAB2 (TGF-beta activated kinase 1 (MAP3K7) binding protein 2): ISO from PID; ISO PMID:21135871
- TAB3 (TGF-beta activated kinase 1 (MAP3K7) binding protein 3): ISO PMID:21135871
- TAX1BP1 (Tax1 binding protein 1): ISO PMID:21119682
- TNF (tumor necrosis factor): ISO from PID; ISO PMID:12655295
- TNFAIP3 (TNF alpha induced protein 3): ISO from PID; ISO PMID:21119682
- TNFRSF1A (TNF receptor superfamily member 1A): ISO from PID; ISO PMID:12655295; ISO PMID:20967881
- TNFRSF1B (TNF receptor superfamily member 1B): ISO from PID; ISO PMID:12655295
- TRADD (TNFRSF1A associated via death domain): ISO from PID; ISO PMID:12655295
- TRAF2 (TNF receptor associated factor 2): ISO from PID; ISO PMID:12655295; ISO PMID:20967881
- TRAF5 (TNF receptor associated factor 5): ISO PMID:23085193

Genes annotated directly: ISO from PID (27):
CASP8 CAV1 MADD MAP2K3 MAP2K7 MAP3K1 MAP3K3 MAP3K5 MAP4K2 MAP4K3 MAP4K4 MAP4K5 NFKB1 NRK NSMAF PRKCI PRKCZ RACK1 RELA RFFL SMPD1 SMPD2 SQSTM1 STAT1 TNIK
TRAF1 TXN

Identifier: PW:0000233
Parent terms: is a extrinsic apoptotic pathway; is a tumor necrosis factor superfamily mediated signaling pathway; is a pro-inflammatory cytokine mediated pathway
